Organism: Mangrovibacter phragmitis. Proteins placed by automatic annotation (unreviewed entries).

Sub-pathway: 2-amino-4-hydroxy-6-hydroxymethyl-7,8-dihydropteridine diphosphate from 7,8-dihydroneopterin triphosphate
Step 3 of 4: dihydroneopterin aldolase (EC 4.1.2.25); 7,8-dihydroneopterin epimerase (EC 5.1.99.8). Genes: A9B99_14265 (A0A1B7KZJ2)
  7,8-dihydroneopterin = 6-hydroxymethyl-7,8-dihydropterin + glycolaldehyde [RHEA:10540]
  7,8-dihydroneopterin = 7,8-dihydromonapterin [RHEA:45328]

Sub-pathway: 7,8-dihydrofolate from 2-amino-4-hydroxy-6-hydroxymethyl-7,8-dihydropteridine diphosphate and 4-aminobenzoate
Step 1 of 2: dihydropteroate synthase (EC 2.5.1.15). Genes: A9B99_14785 (A0A1B7KZS3)
  (7,8-dihydropterin-6-yl)methyl diphosphate + 4-aminobenzoate = 7,8-dihydropteroate + diphosphate [RHEA:19949]
Step 2 of 2: tetrahydrofolate synthase (EC 6.3.2.17); dihydrofolate synthase (EC 6.3.2.12). Genes: A9B99_05220 (A0A1B7LA25)
  (6S)-5,6,7,8-tetrahydrofolyl-(gamma-L-Glu)(n) + L-glutamate + ATP = (6S)-5,6,7,8-tetrahydrofolyl-(gamma-L-Glu)(n+1) + ADP + phosphate + H(+) [RHEA:10580]
  7,8-dihydropteroate + L-glutamate + ATP = 7,8-dihydrofolate + ADP + phosphate + H(+) [RHEA:23584]
  (6R)-5,10-methylenetetrahydrofolyl-(gamma-L-Glu)(n) + L-glutamate + ATP = (6R)-5,10-methylenetetrahydrofolyl-(gamma-L-Glu)(n+1) + ADP + phosphate + H(+) [RHEA:51912]
  10-formyltetrahydrofolyl-(gamma-L-Glu)(n) + L-glutamate + ATP = 10-formyltetrahydrofolyl-(gamma-L-Glu)(n+1) + ADP + phosphate + H(+) [RHEA:51904]

Sub-pathway: 5,6,7,8-tetrahydrofolate from 7,8-dihydrofolate
Step 1 of 1: dihydrofolate reductase (EC 1.5.1.3). Genes: folA (A9B99_09920, A0A1B7L2G6)
  (6S)-5,6,7,8-tetrahydrofolate + NADP(+) = 7,8-dihydrofolate + NADPH + H(+) [RHEA:15009]

Not placed at a step:
Other members. Genes: A9B99_10325 (A0A1B7L2Z5)

Pathway: tetrahydrofolate biosynthesis (cofactor biosynthesis) in Mangrovibacter phragmitis.
